Pathway: Biosynthesis of various plant secondary metabolites - Jeotgalibacillus malaysiensis
KEGG pathway jeo00999
Organism: Jeotgalibacillus malaysiensis (Prokaryotes > Bacteria > Bacilli > Jeotgalibacillus)
Derived from the reference map by orthology, which does not show that the pathway is active here.
Class: Metabolism > Biosynthesis of other secondary metabolites

## Reactions
  L-Methionine => S-Adenosyl-L-methionine. Orthophosphate + Diphosphate + S-Adenosyl-L-methionine <=> ATP + L-Methionine + H2O (R00177, EC 2.5.1.6). Catalysed by S-adenosylmethionine synthetase: JMA_25350.
  cis-beta-D-Glucosyl-2-hydroxycinnamate => cis-2-Hydroxycinnamate. cis-beta-D-Glucosyl-2-hydroxycinnamate + H2O <=> cis-2-Hydroxycinnamate + D-Glucose (R04998, EC 3.2.1.21). Catalysed by beta-glucosidase: JMA_34740.
  3-Dehydroshikimate => 3,5-Dehydroshikimate. 3-Dehydroshikimate + NADP+ <=> 3,5-Dehydroshikimate + NADPH + H+ (R12885, EC 1.1.1.25). Catalysed by shikimate dehydrogenase: JMA_22760.
